Gut microbiome atlas model msp_1374: Fructose and mannose metabolism
Organism: unclassified Clostridiales 2 (metagenomic species pangenome msp_1374)
4 reactions.
The model file names no subsystems; reactions are grouped by the subsystem or pathway that their identifiers have in BiGG, VMH, KEGG or MetaCyc, so a group may be only a fragment of its pathway.

reaction | equation | compartment | EC | gene rule | PMID
rxn01621: L-Rhamnulose-1-phosphate lactaldehyde-lyase | L-Rhamnulose 1-phosphate <=> Glycerone-phosphate + L-Lactaldehyde | cytosol | 4.1.2.19 | - | -
rxn06348: Protein-N(pai)-phosphohistidine:sugar N(pai)-phosphotransferase | H+ + D-Fructose + Protein N-pros-phosphohistidine => D-fructose-1-phosphate + Protein histidine | cytosol | 2.7.1.69 | - | -
rxn01492: ATP:D-fructose-1-phosphate 6-phosphotransferase | ATP + D-fructose-1-phosphate => ADP + D-fructose-1,6-bisphosphate | cytosol | 2.7.1.56 | - | -
rxn01870: D-Fructose 1-phosphate D-glyceraldehyde-3-phosphate-lyase | D-fructose-1-phosphate => Glycerone-phosphate + D-Glyceraldehyde | cytosol | 4.1.2.13 | - | -